Amino acid metabolism > biosynthesis > aspartate family > aspartate-derived amino acids > lysine > diaminopimelate epimerase
Malus domestica, MapMan bin assignment (PLAZA 5.0)

Identifier: 4.1.2.2.3.4
Parent bin: Amino acid metabolism > biosynthesis > aspartate family > aspartate-derived amino acids > lysine

Genes assigned to this bin (4):
MD04G1119400, MD07G1084600, MD07G1085800, MD12G1136700
